phaeogem Chordaria linearis: D-sorbitol degradation I
Organism: Chordaria linearis
3 reactions and 5 genes.

reaction | equation | compartment | EC | gene rule | PMID
RXN-7644: D-sorbitol 2-dehydrogenase | D-sorbitol + NAD+ <=> keto-D-fructose + NADH + H+ | cytosol | - | C_linearis_contig17_4008_1 | -
RXN-14515 | keto-D-fructose => β-D-fructofuranose | cytosol | - | - | -
FRUCTOKINASE-RXN: ATP:D-fructose 6-phosphotransferase | β-D-fructofuranose + ATP => H+ + β-D-fructofuranose 6-phosphate + ADP | cytosol | - | (C_linearis_contig3_7638_1) or (C_linearis_contig17_3998_1) or (C_linearis_contig84_16134_1) or (C_linearis_contig43_10630_1) | -

Genes: C_linearis_contig3_7638_1, C_linearis_contig17_3998_1, C_linearis_contig84_16134_1, C_linearis_contig43_10630_1, C_linearis_contig17_4008_1